# Drug metabolism - other enzymes - Branchiostoma floridae (Florida lancelet)
KEGG pathway bfo00983
Organism: Branchiostoma floridae (Florida lancelet) (Eukaryotes > Animals > other Chordates > Cephalochordates)
Genes are placed on KEGG's reference pathway by orthology. The organism may not use every step.
Class: Metabolism > Xenobiotics biodegradation and metabolism

Reactions
- Capecitabine (JAN/USP/INN) => 5'-Deoxy-5-fluorocytidine. Capecitabine + H2O <=> 5'-Deoxy-5-fluorocytidine + 1-Pentanol + CO2 (R08220, EC 3.1.1.1). Catalysed by carboxylesterase 1: 118404976, 118417593, 118418077, 118418470, 118420304, 118428824; carboxylesterase 2: 118428684.
- 5'-Deoxy-5-fluorocytidine => Doxifluridine (JP19/INN). 5'-Deoxy-5-fluorocytidine + H2O <=> 5'-Deoxy-5-fluorouridine + Ammonia (R08221, EC 3.5.4.5). Catalysed by cytidine deaminase: 118430543.
- Doxifluridine (JP19/INN) => Fluorouracil (JP19/USP/INN). 5'-Deoxy-5-fluorouridine + Orthophosphate <=> 5-FU + 5-Deoxyribose-1-phosphate (R08222, EC 2.4.2.4). Catalysed by thymidine phosphorylase: 118406878.
- Fluorouracil (JP19/USP/INN) => 5,6-Dihydro-5-fluorouracil. 5-FU + NADPH + H+ <=> 5,6-Dihydro-5-fluorouracil + NADP+ (R08226, EC 1.3.1.2). Catalysed by dihydropyrimidine dehydrogenase (NADP+): 118431860.
- 5,6-Dihydro-5-fluorouracil => alpha-Fluoro-beta-ureidopropionic acid. 5,6-Dihydro-5-fluorouracil + H2O <=> alpha-Fluoro-beta-ureidopropionic acid (R08227, EC 3.5.2.2). Catalysed by dihydropyrimidinase: 118421926, 118405125.
- alpha-Fluoro-beta-ureidopropionic acid => alpha-Fluoro-beta-alanine. alpha-Fluoro-beta-ureidopropionic acid + H2O <=> alpha-Fluoro-beta-alanine + CO2 + Ammonia (R08228, EC 3.5.1.6). Catalysed by beta-ureidopropionase: 118425999.
- Fluorouracil (JP19/USP/INN) <=> 5-Fluorouridine. 5-FU + alpha-D-Ribose 1-phosphate <=> 5-Fluorouridine + Orthophosphate (R08229, EC 2.4.2.3). Catalysed by uridine phosphorylase: 118403196.
- 5-Fluorouridine => 5-Fluorouridine monophosphate. 5-Fluorouridine + ATP <=> 5-Fluorouridine monophosphate + ADP (R08232, EC 2.7.1.48). Catalysed by uridine kinase: 118410415, 118421503.
- 5-Fluorouridine monophosphate => 5-Fluorouridine diphosphate. ATP + 5-Fluorouridine monophosphate <=> ADP + 5-Fluorouridine diphosphate (R11891, EC 2.7.4.14). Catalysed by UMP-CMP kinase: 118431791.
- 5-Fluorouridine diphosphate => 5-Fluorodeoxyuridine diphosphate. 5-Fluorodeoxyuridine diphosphate + Thioredoxin disulfide + H2O <=> 5-Fluorouridine diphosphate + Thioredoxin (R11893, EC 1.17.4.1). Catalysed by ribonucleoside-diphosphate reductase subunit M1: 118419424; ribonucleoside-diphosphate reductase subunit M2: 118403887, 118413425, 118407631, 118408543, 118408546, 118409123, 118409124, 118410080, 118411415, 118424713, 118425643, 118426150, 118426915, 118418062, 118427594, 118419607, 118428224, 118420137, 118429451, 118422796, 118422797, 118423321, 118432202.
- 5-Fluorodeoxyuridine diphosphate => 5-Fluorodeoxyuridine triphosphate. ATP + 5-Fluorodeoxyuridine diphosphate <=> ADP + 5-Fluorodeoxyuridine triphosphate (R11895, EC 2.7.4.6). Catalysed by nucleoside-diphosphate kinase: 118407475, 118427446, 118418782.
- 5-Fluorodeoxyuridine triphosphate => 5-Fluorodeoxyuridine monophosphate. 5-Fluorodeoxyuridine triphosphate + H2O <=> 5-Fluorodeoxyuridine monophosphate + Diphosphate (R11896, EC 3.6.1.23). Catalysed by dUTP diphosphatase: 118412652.
- 5-Fluorodeoxyuridine monophosphate => 5-Fluorodeoxyuridine diphosphate. ATP + 5-Fluorodeoxyuridine monophosphate <=> ADP + 5-Fluorodeoxyuridine diphosphate (R11892, EC 2.7.4.14). Catalysed by UMP-CMP kinase: 118431791.
- 5-Fluorouridine diphosphate => 5-Fluorouridine triphosphate. ATP + 5-Fluorouridine diphosphate <=> ADP + 5-Fluorouridine triphosphate (R11894, EC 2.7.4.6). Catalysed by nucleoside-diphosphate kinase: 118407475, 118427446, 118418782.
- Fluorouracil (JP19/USP/INN) <=> Floxuridine (USP/INN). 5-FU + 2-Deoxy-D-ribose 1-phosphate <=> 5-Fluorodeoxyuridine + Orthophosphate (R08230, EC 2.4.2.4). Catalysed by thymidine phosphorylase: 118406878.
- Floxuridine (USP/INN) => 5-Fluorodeoxyuridine monophosphate. 5-Fluorodeoxyuridine + ATP <=> 5-Fluorodeoxyuridine monophosphate + ADP (R08233, EC 2.7.1.21). Catalysed by thymidine kinase: 118428771, 118430416.
- Mercaptopurine (INN) => 6-Thiourate. 6-Mercaptopurine + 2 H2O + 2 Oxygen <=> 6-Thiourate + 2 Hydrogen peroxide (R08235, EC 1.17.3.2). Catalysed by xanthine dehydrogenase/oxidase: 118404231, 118416437, 118425672, 118425674, 118426141, 118422838.
- Mercaptopurine (INN) => 6-Methylmercaptopurine. 6-Mercaptopurine + S-Adenosyl-L-methionine <=> 6-Methylmercaptopurine + S-Adenosyl-L-homocysteine (R08236, EC 2.1.1.67). Catalysed by thiopurine S-methyltransferase: 118410211, 118410212, 118410249, 118410447, 118432699.
- 6-Methylmercaptopurine => 6-Methylthiopurine 5'-monophosphate ribonucleotide. 6-Methylmercaptopurine + 5-Phospho-alpha-D-ribose 1-diphosphate <=> 6-Methylthiopurine 5'-monophosphate ribonucleotide + Diphosphate (R08238, EC 2.4.2.8). Catalysed by hypoxanthine phosphoribosyltransferase: 118417367.
- Mercaptopurine (INN) => 6-Thioinosine-5'-monophosphate. 6-Mercaptopurine + 5-Phospho-alpha-D-ribose 1-diphosphate <=> 6-Thioinosine-5'-monophosphate + Diphosphate (R08237, EC 2.4.2.8). Catalysed by hypoxanthine phosphoribosyltransferase: 118417367.
- 6-Thioinosine-5'-monophosphate => 6-Methylthiopurine 5'-monophosphate ribonucleotide. 6-Thioinosine-5'-monophosphate + S-Adenosyl-L-methionine <=> 6-Methylthiopurine 5'-monophosphate ribonucleotide + S-Adenosyl-L-homocysteine (R08239, EC 2.1.1.67). Catalysed by thiopurine S-methyltransferase: 118410211, 118410212, 118410249, 118410447, 118432699.
- 6-Thioinosine-5'-monophosphate => 6-Thioxanthine 5'-monophosphate. 6-Thioinosine-5'-monophosphate + NAD+ + H2O <=> 6-Thioxanthine 5'-monophosphate + NADH + H+ (R08240, EC 1.1.1.205). Catalysed by IMP dehydrogenase: 118415340.
- 6-Thioxanthine 5'-monophosphate => 6-Thioguanosine monophosphate. 6-Thioxanthine 5'-monophosphate + ATP + L-Glutamine + H2O <=> 6-Thioguanosine monophosphate + AMP + Diphosphate + L-Glutamate (R08244, EC 6.3.5.2). Catalysed by GMP synthase (glutamine-hydrolysing): 118413448.
- 6-Thioguanosine monophosphate => 6-Methylthioguanosine monophosphate. 6-Thioguanosine monophosphate + S-Adenosyl-L-methionine <=> 6-Methylthioguanosine monophosphate + S-Adenosyl-L-homocysteine (R08246, EC 2.1.1.67). Catalysed by thiopurine S-methyltransferase: 118410211, 118410212, 118410249, 118410447, 118432699.
- 6-Mercaptopurine ribonucleoside triphosphate => 6-Thioinosine-5'-monophosphate. 6-Mercaptopurine ribonucleoside triphosphate + H2O <=> 6-Thioinosine-5'-monophosphate + Diphosphate (R08243, EC 3.6.1.66). Catalysed by XTP/dITP diphosphohydrolase: 118421903.
- Tioguanine (INN) => 6-Thioguanosine monophosphate. Thioguanine + 5-Phospho-alpha-D-ribose 1-diphosphate <=> 6-Thioguanosine monophosphate + Diphosphate (R08245, EC 2.4.2.8). Catalysed by hypoxanthine phosphoribosyltransferase: 118417367.
- N-Acetylisoniazid => Isonicotinic acid + Acetylhydrazine. N-Acetylisoniazid + H2O <=> Acetylhydrazine + Isonicotinic acid (R08249, EC 3.1.1.1). Catalysed by carboxylesterase 1: 118404976, 118417593, 118418077, 118418470, 118420304, 118428824.
- Hepatotoxins => R-S-Glutathione. Hepatotoxins + Glutathione <=> R-S-Glutathione (R11905, EC 2.5.1.18). Catalysed by glutathione S-transferase: 118417928, 118416067, 118412250, 118412251, 118412313, 118412328, 118407764, 118408505, 118411522, 118424077, 118424311, 118417946, 118418231, 118418358, 118418381, 118418570, 118428170, 118428241, 118429001, 118429002, 118422414, 118423027, 118423256, 118423329, 118407692.
- Isoniazid (JP19/USP/INN) => Hydrazine + Isonicotinic acid. Isoniazid + H2O <=> Isonicotinic acid + Hydrazine (R08251, EC 3.1.1.1). Catalysed by carboxylesterase 1: 118404976, 118417593, 118418077, 118418470, 118420304, 118428824.
- Irinotecan (INN) => SN-38. Irinotecan + H2O <=> SN-38 + 1,4'-Bipiperidine-1'-carboxylic acid (R08255, EC 3.1.1.1). Catalysed by carboxylesterase 1: 118404976, 118417593, 118418077, 118418470, 118420304, 118428824; carboxylesterase 2: 118428684.
- SN-38 => SN38 glucuronide. SN-38 + UDP-glucuronate <=> SN38 glucuronide + UDP (R08259, EC 2.4.1.17). Catalysed by glucuronosyltransferase: 118416053, 118416054, 118416148, 118416232, 118403323, 118403335, 118407279, 118407733, 118408369, 118409707, 118410440, 118416773, 118426948, 118426949, 118426986, 118427076, 118427077, 118427194, 118427260, 118427261, 118427262, 118427264, 118427560, 118427618, 118418964, 118419397, 118419494, 118419792, 118419793, 118419794, 118419885, 118420456, 118421124, 118421129, 118421288, 118421289, 118430132, 118421405, 118421438, 118421439, 118431534, 118431711, 118432177, 118432317.
- SN38 glucuronide => SN-38. SN38 glucuronide + H2O <=> SN-38 + D-Glucuronate (R08260, EC 3.2.1.31). Catalysed by beta-glucuronidase: 118426722.
- NPC => SN-38. NPC + H2O <=> SN-38 + 4-Amino-1-piperidinecarboxylic acid (R08258, EC 3.1.1.1). Catalysed by carboxylesterase 1: 118404976, 118417593, 118418077, 118418470, 118420304, 118428824; carboxylesterase 2: 118428684.
